Methylglyoxal degradation in Legionella waltersii

Class: Secondary metabolite metabolism. Proteins placed by automatic annotation (unreviewed entries).

Sub-pathway: (R)-lactate from methylglyoxal
Step 2 of 2: hydroxyacylglutathione hydrolase (EC 3.1.2.6). Genes: gloB (Lwal_0861, A0A0W1AMA1)
  an S-(2-hydroxyacyl)glutathione + H2O = a 2-hydroxy carboxylate + glutathione + H(+) [RHEA:21864]
